Protein modification > targeting peptide maturation > endomembrane system > gamma secretase complex > component PEN2
Avicennia marina, MapMan bin assignment (PLAZA 5.0)

Identifier: 18.11.1.5.3
Parent bin: Protein modification > targeting peptide maturation > endomembrane system > gamma secretase complex

Genes assigned to this bin (1):
- MSTRG.3605
